Pathway: Measles - Moschus berezovskii (Chinese forest musk deer)
KEGG pathway mbez05162
Organism: Moschus berezovskii (Chinese forest musk deer) (Eukaryotes > Animals > Mammals > Artiodactyla)
Genes are placed on KEGG's reference pathway by orthology. The organism may not use every step.
Class: Human Diseases > Infectious disease: viral

Measles virus (MV) is highly contagious virus that leads infant death worldwide. Humans are the unique natural reservoir for this virus. MV infection is characterized by virus-induced immune suppression that can lead to increased susceptibility to secondary bacterial and viral infections. The P, V and C proteins act as virulence factors to suppress innate immune response in host by inhibiting signaling for both type I IFN induction and JAK/STAT-mediated interferon-stimulated gene (ISG) induction. Moreover,  H protein expressed on viral particles and binding to SLAM or CD46,  as well as N protein liberated from infected cells and interacting with Fc-gamma R, causes an inhibition of IL-12 synthesis in dendritic cells. IL-12 is a key cytokine inducing cellular immune responses to protect host from the harm caused by pathogenic infections.

## Interactions and regulation (reference wiring, genes placed by orthology)
CD46/129551221 [CD46]/129551813 [CD46] binds MSN.
RIGI activates MAVS.
MAVS activates TRAF3 and CHUK/IKBKB/IKBKG.
TRAF3 activates the complex of IKBKE + TBK1.
The complex of IKBKE + TBK1 activates IRF3 by phosphorylation.
IRF3 induces expression of 129557109 [IFNA] group (129557109 [IFNA], 129557111 [IFNA], 129557266 [IFNA], 129557270 [IFNA], 129557271 [IFNA], 129557272 [IFNA], 129557274 [IFNA], 129557279 [IFNA], 129557285 [IFNA], 129557286 [IFNA]) and 129557110 [IFNB] group (129557110 [IFNB], 129557288 [IFNB], 129557307 [IFNB], 129557308 [IFNB]).
CHUK/IKBKB/IKBKG activates NFKBIB/NFKBIA.
IFIH1 activates MAVS.
NFKB1/RELA induces expression of 129557109 [IFNA] group and 129557110 [IFNB] group.
TLR2/TLR4 activates MYD88.
MYD88 activates IRAK1/IRAK4.
IRAK1/IRAK4 activates TRAF6.
TRAF6 activates the complex of MAP3K7 + TAB2.
The complex of MAP3K7 + TAB2 activates CHUK/IKBKB/IKBKG by phosphorylation.
The complex of MAP3K7 + TAB2 indirectly activates MAPK8/MAPK9/MAPK10.
MAPK8/MAPK9/MAPK10 activates JUN/FOS.
JUN/FOS induces expression of IL1A/IL1B and IL12A/IL12B.
TLR7/TLR9 activates MYD88.
IRAK1/IRAK4 activates IRF7.
IRF7 induces expression of 129557109 [IFNA] group and 129557110 [IFNB] group.
129557111 [IFNA] group (129557109 [IFNA], 129557111 [IFNA], 129557266 [IFNA], 129557270 [IFNA], 129557271 [IFNA], 129557272 [IFNA], 129557274 [IFNA], 129557279 [IFNA], 129557285 [IFNA], 129557286 [IFNA], 129557110 [IFNB], 129557288 [IFNB], 129557307 [IFNB], 129557308 [IFNB]) activates IFNAR2.
IFNAR2 binds JAK1/TYK2.
JAK1/TYK2 activates STAT1/STAT2 by phosphorylation.
STAT1/STAT2 binds IRF9.
IRF9 induces expression of ADAR, MX2/MX1 and EIF2AK2.
RACK1 binds IFNAR2 and STAT1/STAT2.
TNFAIP3 inhibits TRAF6.
NFKB1/RELA induces expression of IL1A/IL1B and IL12A/IL12B.
EIF2AK2 phosphorylates EIF2S1.
FASLG activates FAS.
FAS activates FADD.
FADD activates CASP8.
CASP8 activates CASP3 and BID.
BID activates BAX and BAK1.
RCHY1 inhibits TP53 by ubiquitination.
TP73 induces expression of BBC3.
TRADD activates FADD.
BAD inhibits BCL2 and BCL2L1/129538419 [BCL2L1].
BCL2 inhibits BAX and BAK1.
CYCS/129536239 [CYC]/129538389 [CYC] activates CASP9.
CASP9 activates CASP3.
APAF1 activates CASP9.
CDKN1B inhibits the complex of CCND1 group (CCND1, CCND2, CCND3, CCNE1, CCNE2) + CDK4 group (CDK4, CDK6, CDK2, 129551017 [CDK2], 129562125 [CDK2]).
IL2 activates IL2RA group (IL2RA, IL2RB, IL2RG, 129536097 [IL2RB]).
IL2RA group binds JAK1/JAK3.
JAK1/JAK3 activates STAT3 group (STAT3, STAT5A, STAT5B, 129549901 [STAT3]) by phosphorylation.
CD28 indirectly activates PIK3R3 group (PIK3R3, PIK3R1, PIK3R2, PIK3CB, PIK3CD).
PIK3R3 group activates Phosphatidylinositol-3,4,5-trisphosphate.
Phosphatidylinositol-3,4,5-trisphosphate activates AKT2/AKT1/AKT3.
AKT2/AKT1/AKT3 inhibits GSK3B by phosphorylation.
CBLB inhibits PIK3R3 group by ubiquitination.
SLAMF1 inhibits and represses expression of IL12A/IL12B.
FCGR2B inhibits and represses expression of IL12A/IL12B.

## Genes
PIK3CB (129547146): phosphatidylinositol 4,5-bisphosphate 3-kinase catalytic subunit beta isoform isoform X1 [K00922; EC 2.7.1.153]
PIK3CD (129551508): phosphatidylinositol 4,5-bisphosphate 3-kinase catalytic subunit delta isoform isoform X1 [K00922; EC 2.7.1.153]
APAF1 (129535887): apoptotic protease-activating factor 1 isoform X1 [K02084]
CDK4 (129536501): cyclin-dependent kinase 4 [K02089; EC 2.7.11.22]
CDK6 (129552220): cyclin-dependent kinase 6 [K02091; EC 2.7.11.22]
BAD (129548816): bcl2-associated agonist of cell death [K02158]
BAX (129546572): apoptosis regulator BAX isoform X1 [K02159]
BCL2 (129549902): apoptosis regulator Bcl-2 isoform X1 [K02161]
CASP3 (129549305): caspase-3 [K02187; EC 3.4.22.56]
CDK2 (129536910): cyclin-dependent kinase 2 isoform X1 [K02206; EC 2.7.11.22]
129551017: cyclin-dependent kinase 2-like [K02206; EC 2.7.11.22]
129562125: cyclin-dependent kinase 2-like [K02206; EC 2.7.11.22]
FADD (129548659): FAS-associated death domain protein [K02373]
NFKB1 (129562101): nuclear factor NF-kappa-B p105 subunit isoform X1 [K02580]
NFKBIB (129546849): NF-kappa-B inhibitor beta isoform X1 [K02581]
PIK3R3 (129540801): phosphatidylinositol 3-kinase regulatory subunit gamma isoform X1 [K02649]
PIK3R1 (129553207): phosphatidylinositol 3-kinase regulatory subunit alpha [K02649]
PIK3R2 (129559156): phosphatidylinositol 3-kinase regulatory subunit beta [K02649]
GSK3B (129561928): glycogen synthase kinase-3 beta isoform X1 [K03083; EC 2.7.11.26]
CSNK2A2 (129547060): casein kinase II subunit alpha' [K03097; EC 2.7.11.1]
CSNK2A1 (129561950): casein kinase II subunit alpha [K03097; EC 2.7.11.1]
CSNK2B (129543628): casein kinase II subunit beta [K03115]
TRADD (129547027): tumor necrosis factor receptor type 1-associated DEATH domain protein [K03171]
TRAF3 (129550678): TNF receptor-associated factor 3 [K03174]
TRAF6 (129554762): TNF receptor-associated factor 6 [K03175; EC 2.3.2.27]
EIF2S1 (129562722): eukaryotic translation initiation factor 2 subunit 1 isoform X1 [K03237]
EIF3H (129560540): eukaryotic translation initiation factor 3 subunit H [K03247]
HSPA6 (129540977): heat shock 70 kDa protein 6 [K03283]
129543099: heat shock 70 kDa protein 1-like [K03283]
129543100: heat shock 70 kDa protein 1B [K03283]
HSPA8 (129554454): heat shock cognate 71 kDa protein [K03283]
129556947: heat shock cognate 71 kDa protein-like [K03283]
129551221: membrane cofactor protein-like [K04007]
CD46 (129551222): membrane cofactor protein isoform X1 [K04007]
129551813: membrane cofactor protein-like [K04007]
FOS (129563123): protein c-Fos [K04379]
IL1A (129539790): interleukin-1 alpha [K04383]
FASLG (129551094): tumor necrosis factor ligand superfamily member 6 [K04389]
FAS (129555563): tumor necrosis factor receptor superfamily member 6 [K04390]
CASP8 (129538041): caspase-8 [K04398; EC 3.4.22.61]
CASP9 (129551377): caspase-9 [K04399; EC 3.4.22.62]
TAB2 (129560692): TGF-beta-activated kinase 1 and MAP3K7-binding protein 2 [K04404]
MAP3K7 (129560795): mitogen-activated protein kinase kinase kinase 7 [K04427; EC 2.7.11.25]
MAPK8 (129555633): mitogen-activated protein kinase 8 isoform X1 [K04440; EC 2.7.11.24]
MAPK9 (129559467): mitogen-activated protein kinase 9 isoform X1 [K04440; EC 2.7.11.24]
MAPK10 (129561625): mitogen-activated protein kinase 10 [K04440; EC 2.7.11.24]
JUN (129540610): transcription factor Jun [K04448]
TP53 (129543141): cellular tumor antigen p53 [K04451]
AKT2 (129546814): RAC-beta serine/threonine-protein kinase [K04456; EC 2.7.11.1]
AKT1 (129550706): RAC-alpha serine/threonine-protein kinase [K04456; EC 2.7.11.1]
AKT3 (129551602): RAC-gamma serine/threonine-protein kinase isoform X1 [K04456; EC 2.7.11.1]
CHUK (129555451): inhibitor of nuclear factor kappa-B kinase subunit alpha isoform X1 [K04467; EC 2.7.11.10]
CCND1 (129548664): G1/S-specific cyclin-D1 [K04503]
IL1B (129539906): interleukin-1 beta [K04519]
129538419: Bcl-2-like 1 (apoptosis regulator Bcl-X) [K04570]
BCL2L1 (129562040): bcl-2-like protein 1 [K04570]
STAT3 (129544425): signal transducer and activator of transcription 3 [K04692]
129549901: signal transducer and activator of transcription 3-like [K04692]
IRF9 (129562923): interferon regulatory factor 9 isoform X1 [K04693]
BID (129537261): BH3-interacting domain death agonist isoform X1 [K04726]
MYD88 (129548144): myeloid differentiation primary response protein MyD88 [K04729]
IRAK1 (129564634): interleukin-1 receptor-associated kinase 1 isoform X1 [K04730; EC 2.7.11.1]
IRAK4 (129536594): interleukin-1 receptor-associated kinase 4 isoform X1 [K04733; EC 2.7.11.1]
NFKBIA (129550521): NF-kappa-B inhibitor alpha [K04734]
RELA (129548767): transcription factor p65 [K04735]
IL2RA (129556783): interleukin-2 receptor subunit alpha isoform X1 [K05068]
129536097: interleukin-2 receptor subunit beta-like [K05069]
IL2RB (129537055): interleukin-2 receptor subunit beta [K05069]
IL2RG (129564419): cytokine receptor common subunit gamma [K05070]
IFNAR2 (129552638): interferon receptor 2 [K05131]
TLR7 (129535062): toll-like receptor 7 isoform X1 [K05404]
IL12A (129551055): interleukin-12 subunit alpha [K05406]
TBK1 (129536260): serine/threonine-protein kinase TBK1 isoform X1 [K05410; EC 2.7.11.10]
IRF3 (129546536): interferon regulatory factor 3 isoform X1 [K05411]
129557109: interferon alpha [K05414]
129557111: interferon alpha [K05414]
129557266: interferon alpha [K05414]
129557270: interferon alpha [K05414]
129557271: interferon alpha [K05414]
129557272: interferon alpha [K05414]
129557274: interferon alpha [K05414]
129557279: interferon alpha [K05414]
129557285: interferon alpha [K05414]
129557286: interferon alpha [K05414]
129557110: interferon beta [K05415]
129557288: interferon beta [K05415]
129557307: interferon beta [K05415]
129557308: interferon beta [K05415]
IL12B (129558692): interleukin-12 subunit beta isoform X1 [K05425]
IL2 (129542297): interleukin-2 [K05429]
MSN (129564131): moesin [K05763]
CD3D (129553778): T-cell surface glycoprotein CD3 delta chain [K06450]
CD3E (129553777): T-cell surface glycoprotein CD3 epsilon chain [K06451]
CD3G (129553779): T-cell surface glycoprotein CD3 gamma chain [K06452]
CD28 (129537909): T-cell-specific surface glycoprotein CD28 [K06470]
SLAMF1 (129540879): signaling lymphocytic activation molecule isoform X1 [K06536]
CD209 (129558416): CD209 antigen-like protein E [K06563]
CDKN1B (129536837): cyclin-dependent kinase inhibitor 1B [K06624]
CCNE1 (129546919): G1/S-specific cyclin-E1 isoform X1 [K06626]
CCNE2 (129560436): G1/S-specific cyclin-E2 isoform X1 [K06626]
IKBKB (129549430): inhibitor of nuclear factor kappa-B kinase subunit beta [K07209; EC 2.7.11.10]
IKBKG (129564146): NF-kappa-B essential modulator isoform X1 [K07210]
IKBKE (129551739): inhibitor of nuclear factor kappa-B kinase subunit epsilon isoform X1 [K07211; EC 2.7.11.10]
RAB9A (129564625): ras-related protein Rab-9A isoform X1 [K07899]
RAB9B (129564410): ras-related protein Rab-9B [K07900]
129536239: cytochrome c [K08738]
129538389: cytochrome c [K08738]
CYCS (129552526): cytochrome c [K08738]
IRF7 (129548601): interferon regulatory factor 7 isoform X1 [K09447]
BBC3 (129546622): bcl-2-binding component 3 isoform X1 [K10132]
RCHY1 (129561779): RING finger and CHY zinc finger domain-containing protein 1 isoform X1 [K10144; EC 2.3.2.27]
TP73 (129551456): tumor protein p73 isoform X1 [K10148]
CCND2 (129536390): G1/S-specific cyclin-D2 [K10151]
CCND3 (129543836): G1/S-specific cyclin-D3 [K10152]
TLR2 (129542442): toll-like receptor 2 isoform X1 [K10159]
TLR4 (129557207): toll-like receptor 4 [K10160]
TLR9 (129547610): LOW QUALITY PROTEIN: toll-like receptor 9 [K10161]
JAK1 (129541821): tyrosine-protein kinase JAK1 [K11217; EC 2.7.10.2]
JAK3 (129559327): tyrosine-protein kinase JAK3 isoform X1 [K11218; EC 2.7.10.2]
TYK2 (129558611): non-receptor tyrosine-protein kinase TYK2 isoform X1 [K11219; EC 2.7.10.2]
STAT1 (129537915): signal transducer and activator of transcription 1-alpha/beta [K11220]
STAT2 (129537127): signal transducer and activator of transcription 2 [K11221]
STAT5A (129544422): signal transducer and activator of transcription 5A [K11223]
STAT5B (129544423): signal transducer and activator of transcription 5B isoform X1 [K11224]
TNFAIP3 (129560981): tumor necrosis factor alpha-induced protein 3 [K11859; EC 3.4.19.12]
FCGR2B (129541246): low affinity immunoglobulin gamma Fc region receptor II-b isoform X1 [K12560]
RIGI (129557515): LOW QUALITY PROTEIN: antiviral innate immune response receptor RIG-I [K12646; EC 5.6.2.6]
IFIH1 (129537680): interferon-induced helicase C domain-containing protein 1 [K12647; EC 5.6.2.6]
MAVS (129560195): mitochondrial antiviral-signaling protein isoform X1 [K12648]
ADAR (129540595): double-stranded RNA-specific adenosine deaminase isoform X1 [K12968; EC 3.5.4.37]
BAK1 (129543626): bcl-2 homologous antagonist/killer isoform X1 [K14021]
RACK1 (129558249): receptor of activated protein C kinase 1 [K14753]
MX2 (129547978): interferon-induced GTP-binding protein Mx [K14754]
MX1 (129547986): interferon-induced GTP-binding protein Mx [K14754]
EIF2AK2 (129539119): interferon-induced, double-stranded RNA-activated protein kinase isoform X1 [K16195; EC 2.7.11.1]
CBLB (129550267): E3 ubiquitin-protein ligase CBL-B isoform X1 [K22517; EC 2.3.2.27]
